Lipoprotein biosynthesis (diacylglyceryl transfer) in Ornatilinea apprima

Class: Protein modification. Proteins placed by automatic annotation (unreviewed entries).

Member: phosphatidylglycerol--prolipoprotein diacylglyceryl transferase (EC 2.5.1.145). Genes: lgt (ADN00_07070, A0A0P6XNS9)
  L-cysteinyl-[prolipoprotein] + a 1,2-diacyl-sn-glycero-3-phospho-(1'-sn-glycerol) = an S-1,2-diacyl-sn-glyceryl-L-cysteinyl-[prolipoprotein] + sn-glycerol 1-phosphate + H(+) [RHEA:56712]
